Organism: Xylanimonas allomyrinae. Proteins placed by automatic annotation (unreviewed entries).

Sub-pathway: FAD from FMN
Step 1 of 1: FAD synthase (EC 2.7.7.2); riboflavin kinase (EC 2.7.1.26). Genes: ET495_02275 (A0A4P6EIG8)
  FMN + ATP + H(+) = FAD + diphosphate [RHEA:17237]
  riboflavin + ATP = FMN + ADP + H(+) [RHEA:14357]

Pathway: FAD biosynthesis (cofactor biosynthesis) in Xylanimonas allomyrinae.
